Pathway: Viral life cycle - HIV-1 - Ornithinimicrobium avium
KEGG pathway orn03250
Organism: Ornithinimicrobium avium (Prokaryotes > Bacteria > Actinomycetota > Ornithinimicrobium)
Projected from a reference pathway through KEGG orthologs, so not all of it need apply to this organism.
Only part of this genome's gene assignments is listed here.
Class: Genetic Information Processing > Information processing in viruses

## Genes
* DV701_12355: peptidylprolyl isomerase [K03767; EC 5.2.1.8]
